L-histidine degradation into L-glutamate in Brenneria roseae subsp. americana

Class: Amino-acid degradation. Proteins placed by automatic annotation (unreviewed entries).

Sub-pathway: N-formimidoyl-L-glutamate from L-histidine
Step 1 of 3: histidine ammonia-lyase (EC 4.3.1.3). Genes: hutH (B4923_09420, A0A2U1TTS1)
  L-histidine = trans-urocanate + NH4(+) [RHEA:21232]
Step 2 of 3: urocanate hydratase (EC 4.2.1.49). Genes: hutU (B4923_09415, A0A2U1TTL4)
  4-imidazolone-5-propanoate = trans-urocanate + H2O [RHEA:13101]
Step 3 of 3: imidazolonepropionase (EC 3.5.2.7). Genes: hutI (B4923_09455, A0A2U1TTN6)
  4-imidazolone-5-propanoate + H2O = N-formimidoyl-L-glutamate [RHEA:23660]
